Sulfur metabolism - Gluconacetobacter diazotrophicus PA1 5 (Brazil)
KEGG pathway gdi00920
Organism: Gluconacetobacter diazotrophicus PA1 5 (Brazil) (Prokaryotes > Bacteria > Alphaproteobacteria > Gluconacetobacter)
Genes are placed on KEGG's reference pathway by orthology. The organism may not use every step.
Class: Metabolism > Energy metabolism

Sulfur is an essential element for life and the metabolism of organic sulfur compounds plays an important role in the global sulfur cycle. Sulfur occurs in various oxidation states ranging from +6 in sulfate to -2 in sulfide (H2S). Sulfate reduction can occur in both an energy consuming assimilatory pathway and an energy producing dissimilatory pathway. The assimilatory pathway, which is found in a wide range of organisms, produces reduced sulfur compounds for the biosynthesis of S-containing amino acids and does not lead to direct excretion of sulfide. In the dissimilatory pathway, which is restricted to obligatory anaerobic bacterial and archaeal lineages, sulfate (or sulfur) is the terminal electron acceptor of the respiratory chain producing large quantities of inorganic sulfide. Both pathways start from the activation of sulfate by reaction with ATP to form adenylyl sulfate (APS). In the assimilatory pathway APS is converted to 3'-phosphoadenylyl sulfate (PAPS) and then reduced to sulfite, and sulfite is further reduced to sulfide by the assimilatory sulfite reductase. In the dissimilatory pathway APS is directly reduced to sulfite, and sulfite is further reduced to sulfide by the dissimilatory sulfite reductase. The capacity for oxidation of sulfur is quite widespread among bacteria and archaea, comprising phototrophs and chemolithoautotrophs. The SOX (sulfur-oxidation) system is a well-known sulfur oxidation pathway and is found in both photosynthetic and non-photosynthetic sulfur-oxidizing bacteria. Green sulfur bacteria and purple sulfur bacteria carry out anoxygenic photosynthesis with reduced sulfur compounds such as sulfide and elemental sulfur, as well as thiosulfate (in some species with the SOX system), as the electron donor for photoautotrophic growth. In some chemolithoautotrophic sulfur oxidizers (such as Thiobacillus denitrificans), it has been suggested that dissimilatory sulfur reduction enzymes operate in the reverse direction, forming a sulfur oxidation pathway from sulfite to APS and then to sulfate.

## Cysteine biosynthesis, serine => cysteine (module M00021, complete in this genome)
(1) L-Serine => O-Acetyl-L-serine. L-Serine + Acetyl-CoA <=> O-Acetyl-L-serine + CoA (R00586, EC 2.3.1.30). Catalysed by serine O-acetyltransferase: cysE (GDI2349), cysE (GDI2646).
(2) O-Acetyl-L-serine + Hydrogen sulfide => L-Cysteine. O-Acetyl-L-serine + Hydrogen sulfide <=> L-Cysteine + Acetate (R00897, EC 2.5.1.47). Catalysed by cysteine synthase: cysB (GDI0737), GDI1480.

## Assimilatory sulfate reduction, sulfate => H2S (module M00176, partly present)
(1) Sulfate <=> Adenylyl sulfate. ATP + Sulfate <=> Diphosphate + Adenylyl sulfate (R00529, EC 2.7.7.4). Catalysed by bifunctional enzyme CysN/CysC: GDI3237; sulfate adenylyltransferase subunit 2: cysD (GDI3236).
(2) Adenylyl sulfate => 3'-Phosphoadenylyl sulfate. ATP + Adenylyl sulfate <=> ADP + 3'-Phosphoadenylyl sulfate (R00509, EC 2.7.1.25). Catalysed by bifunctional enzyme CysN/CysC: GDI3237.
(3) 3'-Phosphoadenylyl sulfate => Sulfite. Thioredoxin + 3'-Phosphoadenylyl sulfate <=> Thioredoxin disulfide + Sulfite + Adenosine 3',5'-bisphosphate (R02021, EC 1.8.4.8). Catalysed by phosphoadenosine phosphosulfate reductase: cysH (GDI3235).
(4) Sulfite <=> Hydrogen sulfide. Hydrogen sulfide + 3 NADP+ + 3 H2O <=> Sulfite + 3 NADPH + 3 H+ (R00858, EC 1.8.1.2). Catalysed by sulfite reductase (NADPH) hemoprotein beta-component: sir2 (GDI3239).

## Further reactions
- 3'-Phosphoadenylyl sulfate => Adenylyl sulfate. 3'-Phosphoadenylyl sulfate + H2O <=> Adenylyl sulfate + Orthophosphate (R00508, EC 3.1.3.7). Catalysed by 3'(2'), 5'-bisphosphate nucleotidase: GDI3321.
- O-Succinyl-L-homoserine + Hydrogen sulfide => Succinate + L-Homocysteine. O-Succinyl-L-homoserine + Hydrogen sulfide <=> L-Homocysteine + Succinate (R01288, EC 2.5.1.-). Catalysed by O-succinylhomoserine sulfhydrylase: metB (GDI0780).
- Hydrogen sulfide => Polysulfide. n Hydrogen sulfide + n Quinone <=> Polysulfide + n Hydroquinone (R10152, EC 1.8.5.4). Catalysed by sulfide:quinone oxidoreductase: GDI1147.
- Thiosulfate => Sulfite. Thiosulfate + Cyanide ion <=> Sulfite + Thiocyanate (R01931, EC 2.8.1.1). Catalysed by thiosulfate/3-mercaptopyruvate sulfurtransferase: sseA (GDI1968).
- L-Homoserine => O-Succinyl-L-homoserine. Succinyl-CoA + L-Homoserine <=> CoA + O-Succinyl-L-homoserine (R01777, EC 2.3.1.46). Catalysed by homoserine O-acetyltransferase/O-succinyltransferase: metX (GDI3228).

## Other genes on the map
- sbp (GDI0558): putative sulfate-binding protein precursor [K02048, K23163]
- cysU (GDI0559): putative sulfate transport system permease protein [K02046]
- cysW (GDI0560): putative sulfate transport system permease protein cysW [K02047]
- cysA (GDI0561): putative sulfate/thiosulfate import ATP-binding protein cysA [K02045; EC 7.3.2.3]
- nrtA (GDI2643): putative nitrate transport protein nrtA [K15553]
- nrtB (GDI2644): putative nitrate transport permease protein nrtB [K15554]
- nrtC (GDI2645): putative nitrate transport ATP-binding protein nrtC [K15555; EC 7.6.2.14]

## Compounds on the reference map, across all species
Acetate; Succinate; 3'-Phosphoadenylyl sulfate; Adenosine 3',5'-bisphosphate; Sulfate; L-Serine; Acetaldehyde; Sulfur; Sulfite; L-Cysteine; L-Homocysteine; Adenylyl sulfate; Taurine; L-Homoserine; Hydrogen sulfide; Thiosulfate; Methanethiol; Dimethyl sulfide; O-Acetyl-L-serine; O-Succinyl-L-homoserine; Trithionate; Tetrathionate; 2-(Methylthio)ethanesulfonate; S,S-Dimethyl-beta-propiothetin; 3-(Methylthio)propanoate; Dimethyl sulfone; Dimethyl sulfoxide; Methanesulfonic acid; Alkanesulfonate; Polysulfide; 3-(Methylthio)propanoyl-CoA; 3-(Methylthio)acryloyl-CoA

## Modules complete in this genome
- Cysteine biosynthesis, serine => cysteine (M00021)
